# RNA biosynthesis > RNA polymerase III-dependent transcription > TFIIIc transcription factor complex > promotor-binding component TFC3

Organism: Panicum hallii
Source: MapMan bin assignment (PLAZA 5.0)

Genes assigned to this bin (1):
- Pahal.1G317600

Identifier: 15.4.4.3
Parent bin: RNA biosynthesis > RNA polymerase III-dependent transcription > TFIIIc transcription factor complex
